Transport, Outer Membrane in Pedobacter heparinus DSM 2366
Subsystem of EMBL GEMs Pedobacter heparinus DSM 2366, a genome-scale metabolic model of Pedobacter heparinus DSM 2366. It holds 26 reactions and 10 genes.
The model file names no subsystems; reactions are grouped by the subsystem or pathway that their identifiers have in BiGG, VMH, KEGG or MetaCyc, so a group may be only a fragment of its pathway.

- 1,4-alpha-D-glucan [extracellular space] -> 1,4-alpha-D-glucan [periplasm]. 1,4-alpha-D-glucan transport via diffusion (extracellular to periplasm) irreversible (EC 2.4.1.161), no gene assigned.
- 3-Oxoadipate [extracellular space] <-> 3-Oxoadipate [periplasm]. 3OXOADPt LPAREN ex RPAREN, no gene assigned.
- Arsenate [extracellular space] <-> Arsenate [periplasm]. Arsenate transporter (extracellular to periplasm), encoded by WP_012780333.1 or WP_015808221.1.
- Benzoate [extracellular space] <-> Benzoate [periplasm]. Benzoate transport via diffusion (extracellular to periplasm), encoded by WP_012780333.1 or WP_015808221.1.
- Choline sulfate [extracellular space] <-> Choline sulfate [periplasm]. CHOLS LPAREN ex RPAREN, encoded by WP_015808178.1.
- Deoxyadenosine [extracellular space] <-> Deoxyadenosine [periplasm]. Deoxyadenosine transport via diffusion (extracellular to periplasm), no gene assigned.
- Deoxycytidine [extracellular space] <-> Deoxycytidine [periplasm]. Deoxycytidine transport via diffusion (extracellular to periplasm), no gene assigned.
- Dodecanoate (n-C12:0) [extracellular space] -> Dodecanoate (n-C12:0) [periplasm]. Fatty acid (dodecanoate) transport via facilitated irreversible diffusion (extracellular to periplasm), encoded by WP_012780647.1.
- Deoxyuridine [extracellular space] <-> Deoxyuridine [periplasm]. Deoxyuridine transport via diffusion (extracellular to periplasm), no gene assigned.
- Fe-enterobactin [extracellular space] + H+ [periplasm] -> H+ [cytosol] + Fe-enterobactin [periplasm]. Fe-enterobactin transport via ton system (extracellular), no gene assigned.
- Guanine [extracellular space] <-> Guanine [periplasm]. Guanine transport via diffusion (extracellular to periplasm), encoded by WP_012780333.1 or WP_015808221.1.
- Hexadecanoate (n-C16:0) [extracellular space] -> Hexadecanoate (n-C16:0) [periplasm]. Hexadecanoate transport via facilitated irreversible diffusion (extracellular to periplasm), encoded by WP_012780647.1.
- Hexadecenoate (n-C16:1) [extracellular space] -> Hexadecenoate (n-C16:1) [periplasm]. Hexadecenoate transport via facilitated irreversible diffusion (extracellular to periplasm), encoded by WP_012780647.1.
- 4-Hydroxyphenylacetate [extracellular space] <-> 4-Hydroxyphenylacetate [periplasm]. 4-hydroxyphenylacetate transport via diffusion (extracellular to periplasm), encoded by WP_012780358.1.
- KDO(2)-lipid IV(A) [periplasm] -> KDO(2)-lipid IV(A) [extracellular space]. KDO(2)-lipid IV A transport via vector (periplasm to extracellular), no gene assigned.
- Octadecanoate (n-C18:0) [extracellular space] -> Octadecanoate (n-C18:0) [periplasm]. Octadecanoate transport via facilitated irreversible diffusion (extracellular to periplasm), encoded by WP_012780647.1.
- Octadecenoate (n-C18:1) [extracellular space] -> Octadecenoate (n-C18:1) [periplasm]. Octadecenoate (n-C18:1) transport via facilitated irreversible diffusion (extracellular to periplasm), encoded by WP_012780647.1.
- Oxalate [extracellular space] <-> Oxalate [periplasm]. Oxalate:Formate antiporter (extracellular to periplasm), encoded by WP_012780333.1 or WP_015808221.1.
- Protoheme [periplasm] -> Protoheme [extracellular space]. Protoheme transport irreversible out via diffusion (periplasm to extracellular), no gene assigned.
- Toluene [extracellular space] <-> Toluene [periplasm]. Toluene  outer membrane porin transport, encoded by WP_012780333.1 or WP_015808221.1.
- Tetradecanoate (n-C14:0) [extracellular space] -> Tetradecanoate (n-C14:0) [periplasm]. Tetradecanoate transport via facilitated irreversible diffusion (extracellular to periplasm), encoded by WP_012780647.1.
- Tetradecenoate (n-C14:1) [extracellular space] -> Tetradecenoate (n-C14:1) [periplasm]. Tetradecenoate transport via facilitated irreversible diffusion (extracellular to periplasm), encoded by WP_012780647.1.
- Novobiocin [extracellular space] <-> Novobiocin [periplasm]. Novobiocin transport via diffusion (extracellular to periplasm), spontaneous (no gene).
- H+ [periplasm] + Novobiocin [periplasm] -> H+ [cytosol] + Novobiocin [extracellular space]. Novobiocin transport via TolC system, encoded by (WP_012781349.1 and WP_015808076.1 and WP_015808931.1) or (WP_015807304.1 and WP_015808076.1 and WP_015808760.1) or (WP_015808076.1 and WP_015808760.1 and WP_015808931.1).
- Rifampin [extracellular space] <-> Rifampin [periplasm]. Rifampin transport via diffusion (extracellular to periplasm), spontaneous (no gene).
- H+ [periplasm] + Rifampin [periplasm] -> H+ [cytosol] + Rifampin [extracellular space]. Rifampin transport via TolC system, encoded by (WP_012781349.1 and WP_015808076.1 and WP_015808931.1) or (WP_015807304.1 and WP_015808076.1 and WP_015808760.1) or (WP_015808076.1 and WP_015808760.1 and WP_015808931.1).